Organism: Aquifex aeolicus VF5, genome GCF_000008625.1 (Aquificota); 4 of 10 orthologous groups of one pathway present.

- ThrA, Homoserine dehydrogenase (COG0460; EC 1.1.1.3): AQ_RS07100 (WP_010881180.1, 435 aa)
  (1) L-homoserine + NAD(+) = L-aspartate 4-semialdehyde + NADH + H(+). (2) L-homoserine + NADP(+) = L-aspartate 4-semialdehyde + NADPH + H(+)
- MetE, Methionine synthase II (cobalamin-independent) (COG0620; EC 2.1.1.14): AQ_RS06660 (WP_010881109.1, 761 aa)
  5-methyltetrahydropteroyltri-L-glutamate + L-homocysteine = tetrahydropteroyltri-L-glutamate + L-methionine
- MetK, S-adenosylmethionine synthetase (COG0192; EC 2.5.1.6): AQ_RS04500 (WP_010880724.1, 376 aa)
  L-methionine + ATP + H2O = S-adenosyl-L-methionine + phosphate + diphosphate
- MetK2, Archaeal S-adenosylmethionine synthetase (COG1812; EC 2.5.1.6): AQ_RS04795 (WP_010880777.1, 400 aa)
  L-methionine + ATP + H2O = S-adenosyl-L-methionine + phosphate + diphosphate
Not found in this genome: MetA (COG1897), MetC (COG0626), MET2 (COG2021), MET17 (COG2873), MetH1 (COG0646), MetH2 (COG1410)

Pathway or system: Methionine biosynthesis.
